Organism: Oceanobacillus arenosus. Proteins placed by automatic annotation (unreviewed entries).

Sub-pathway: thiamine diphosphate from thiamine phosphate
Step 1 of 1: thiamine-phosphate kinase (EC 2.7.4.16). Genes: thiL (CWR48_04740, A0A3D8PZ50)
  thiamine phosphate + ATP = thiamine diphosphate + ADP [RHEA:15913]

Not placed at a step:
Member: tRNA uracil 4-sulfurtransferase (EC 2.8.1.4). Genes: thiI (CWR48_17105, A0A3D8PL31)
  [ThiI sulfur-carrier protein]-S-sulfanyl-L-cysteine + a uridine in tRNA + 2 reduced [2Fe-2S]-[ferredoxin] + ATP + H(+) = [ThiI sulfur-carrier protein]-L-cysteine + a 4-thiouridine in tRNA + 2 oxidized [2Fe-2S]-[ferredoxin] + AMP + diphosphate [RHEA:24176]
  [ThiS sulfur-carrier protein]-C-terminal Gly-Gly-AMP + S-sulfanyl-L-cysteinyl-[cysteine desulfurase] + AH2 = [ThiS sulfur-carrier protein]-C-terminal-Gly-aminoethanethioate + L-cysteinyl-[cysteine desulfurase] + A + AMP + 2 H(+) [RHEA:43340]

Pathway: thiamine diphosphate biosynthesis (cofactor biosynthesis) in Oceanobacillus arenosus.
